Organism: Hyphomicrobium sulfonivorans. Proteins placed by automatic annotation (unreviewed entries).

Other members. Genes: acpP (APY04_2144, A0A109BEP8)

Pathway: KDO(2)-lipid A biosynthesis (glycolipid biosynthesis) in Hyphomicrobium sulfonivorans.
